Drought escape (DE) via ABA-independent pathway

Organism: Chenopodium quinoa
Source: Plant Reactome R-CQI-9928946

Inferred computationally, by protein orthology, from the curated rice pathway; names of forms and residue numbers follow that pathway's proteins.

Parent pathway: Mild drought

Steps:

Reaction 1: Expression of Hd1 (ABA-independent)
Outputs: LOC110705731
Location: nucleoplasm

Participating genes (1): LOC110705731